PpGpp biosynthesis in Thermoanaerobacter thermocopriae

Class: Purine metabolism. Proteins placed by automatic annotation (unreviewed entries).

Sub-pathway: ppGpp from GTP
Step 1 of 2: GTP diphosphokinase (EC 2.7.6.5). Genes: Thit_1021 (D3T8K9)
  GTP + ATP = guanosine 3'-diphosphate 5'-triphosphate + AMP [RHEA:22088]
